Galactose metabolism in Malonomonas rubra DSM 5091

Class: Carbohydrate metabolism. Proteins placed by automatic annotation (unreviewed entries).

Member: UDP-glucose 4-epimerase (EC 5.1.3.2). Genes: SAMN02745165_00309 (A0A1M6BVP3)
  UDP-alpha-D-glucose = UDP-alpha-D-galactose [RHEA:22168]
